One subsystem of EMBL GEMs Sanguibacter suarezii NBRC 16159, a genome-scale metabolic model of Sanguibacter suarezii NBRC 16159: 5 reactions and 7 genes.
The model file names no subsystems; reactions are grouped by the subsystem or pathway that their identifiers have in BiGG, VMH, KEGG or MetaCyc, so a group may be only a fragment of its pathway.

1. Glutamine synthetase, EC 6.3.1.2
   ATP + L-Glutamate + Ammonium → ADP + L-Glutamine + H+ + Phosphate  (cytosol)
   Genes: WP_066462059.1

2. Glutamate synthase (NADPH), EC 1.4.1.13
   2-Oxoglutarate + L-Glutamine + H+ + NADPH → 2 L-Glutamate + NADP+  (cytosol)
   Genes: WP_066463082.1 and WP_066463083.1

3. Glutamate Decarboxylase, EC 4.1.1.15
   L-Glutamate + H+ → 4-Aminobutanoate + CO2  (cytosol)
   Genes: WP_066460551.1 or WP_066462281.1

4. Glutamate dehydrogenase  NAD, EC 1.4.1.4
   L-Glutamate + H2O + NAD+ → 2-Oxoglutarate + H+ + NADH + Ammonium  (cytosol)
   Genes: WP_066465198.1

5. Glutamate dehydrogenase (NADP), EC 1.4.1.4
   L-Glutamate + H2O + NADP+ ⇌ 2-Oxoglutarate + H+ + NADPH + Ammonium  (cytosol)
   Genes: WP_066460251.1 or WP_066465198.1

Subsystem: Glutamate metabolism